MapMan bin: Lipid metabolism > lipid degradation > phospholipase activities > phospholipase A1 activities > phosphatidylglycerol lipase (PLIP1)
Species: Setaria viridis
Database: MapMan bin assignment (PLAZA 5.0)
Identifier: 5.7.2.1.3
Parent bin: Lipid metabolism > lipid degradation > phospholipase activities > phospholipase A1 activities

Genes assigned to this bin (2):
- LOC117855094 (phospholipase A1 PLIP1, chloroplastic)
- LOC117857806 (phospholipase A1 PLIP3, chloroplastic)
